D-alanine biosynthesis in Ferrimonas sediminicola

Class: Amino-acid biosynthesis. Proteins placed by automatic annotation (unreviewed entries).

Sub-pathway: D-alanine from L-alanine
Step 1 of 1: alanine racemase (EC 5.1.1.1). Genes: alr (FCL40_02250, A0A4U1BIR5)
  L-alanine = D-alanine [RHEA:20249]
